Organism: Oryza brachyantha
Source: PlantRegMap (part 1 of 3)
Method: promoter scan with the factor's binding motif, no further support

Genes with the motif in their promoter (6429):
OB0076G10060, OB02G14220, OB02G18670, OB06G20540, OB02G20810, OB10G22290, OB06G11660, OB03G17520, OB09G24730, OB02G23220, OB08G10660, OB02G27990, OB05G16260, OB06G32600, OB02G13460, OB03G33120, OB11G22460, OB07G27650, OB09G15200, OB08G25600, OB08G13600, OB09G22050, OB12G11880, OB08G15970, OB03G20070,
OB04G20320, OB03G17870, OB09G16750, OB08G21480, EPlOBRG00000001974, OB09G24060, OB04G29140, OB06G34980, OB08G25950, OB02G10670, OB08G21400, OB06G19670, OB04G17330, OB03G14810, OB08G30810, OB07G32270, OB11G20600, OB09G23000, OB10G25310, OB03G34590, OB12G20670, OB01G16320, OB01G26390, OB01G14020, EPlOBRG00000000334,
OB05G34180, OB06G31290, OB01G26230, OB03G44280, OB08G28150, OB08G19950, OB07G20630, OB08G11270, OB12G19570, OB12G23750, OB04G33180, OB07G13380, OB04G33980, OB11G18850, OB02G36350, OB10G23230, OB04G17620, OB06G34510, OB07G23060, OB09G18980, OB12G10770, OB10G26230, OB02G23490, OB01G26470, OB11G14840,
OB12G24050, EPlOBRG00000000378, OB05G12260, OB07G13430, OB02G31830, OB01G24490, OB10G26410, OB02G19300, OB01G42820, OB11G11760, OB06G34840, EPlOBRG00000001419, OB10G14740, OB10G22410, OB01G45670, OB04G14630, OB07G10640, OB06G10040, OB03G41010, OB01G54900, OB10G25260, OB12G19270, OB10G24830, OB12G22590, OB05G28110,
OB03G44620, EPlOBRG00000001241, OB02G33400, OB05G31030, OB01G10100, OB09G26650, OB02G44200, OB06G10700, OB01G44890, OB06G20940, OB10G18130, OB10G10040, OB04G14220, OB0037G10250, OB11G22490, OB01G38250, OB03G37150, OB10G11630, OB02G19940, OB06G19200, OB01G41350, OB11G20410, OB06G30260, OB06G17640, OB0037G10230,
OB09G14110, OB12G17490, OB03G25770, OB08G24460, OB06G34420, OB09G19770, OB08G15730, OB01G46050, OB03G31490, OB08G18420, OB02G25060, OB05G29540, OB08G20150, OB04G32110, OB01G16520, OB05G27640, OB07G29530, OB02G17950, OB03G30510, OB01G31370, OB06G30350, OB02G11310, OB12G21940, OB02G30850, EPlOBRG00000001438,
OB08G18960, OB02G29870, OB02G44010, OB06G15550, OB09G16040, OB02G10800, OB01G29220, OB07G21540, OB01G54530, OB01G17990, OB07G30260, OB02G20660, OB04G19920, OB02G19420, OB03G36240, OB08G12390, OB01G27370, OB09G20520, OB02G14550, OB12G10640, OB12G22340, OB06G29010, OB12G25430, OB0069G10030, OB03G17340,
OB12G20240, OB02G25390, OB02G33650, OB06G17260, OB01G10200, OB07G24760, OB02G42240, OB0085G10010, OB10G18910, OB10G20960, OB03G45380, OB10G17450, OB04G16610, OB04G18350, OB05G34610, OB10G20390, OB02G43950, OB11G24100, OB12G11810, OB08G13850, OB04G13720, OB12G19580, OB08G23250, OB09G12410, OB02G25550,
OB05G30900, OB06G24640, OB07G24170, OB01G31810, OB08G25320, OB09G22280, OB02G11340, OB06G34810, OB10G22230, OB02G34270, OB08G27580, OB01G33210, OB12G15870, OB02G22620, OB09G17340, OB01G29720, OB01G10870, OB02G15160, OB03G27980, OB03G11660, OB05G34640, OB03G12910, OB08G17070, OB11G17710, OB05G34940,
OB02G23170, OB09G23200, OB06G32680, OB02G16340, OB11G23200, OB12G18750, OB11G17630, OB05G28370, OB04G16990, OB01G26070, OB05G22560, OB08G10320, OB07G15690, OB03G44160, OB03G20670, OB10G24270, OB02G44490, OB09G18340, OB01G33870, OB02G10760, OB05G24090, OB02G35500, OB09G26300, OB03G34350, OB09G17560,
OB08G13300, OB01G20060, OB08G29720, OB11G27570, OB06G26130, OB02G15380, OB02G40740, OB03G36940, OB05G13030, OB01G19290, OB09G23390, OB08G27330, OB11G25820, OB10G14420, OB03G39870, OB06G18780, OB05G22140, OB02G35050, OB11G23520, OB11G10390, OB03G15110, OB03G16020, OB0123G10050, OB0039G10100, OB02G20160,
OB03G32050, OB03G27430, OB06G20370, OB0128G10020, OB06G26300, OB02G21610, OB08G16570, OB03G25750, OB08G12260, OB0216G10020, OB0082G10100, OB04G34410, OB04G20140, OB10G16020, OB06G31610, OB01G27800, OB01G14400, OB01G24090, OB05G14470, OB06G16800, OB06G12710, OB09G16580, OB06G21430, OB01G45990, OB03G15550,
OB07G27170, OB05G16950, OB05G32470, OB01G21120, OB06G21970, OB04G14350, OB10G15930, EPlOBRG00000000912, OB06G10470, EPlOBRG00000001493, OB01G18850, OB01G47550, OB02G33430, OB06G32760, OB08G11740, OB03G13480, OB01G47490, OB03G18110, OB06G13130, OB09G19150, OB12G19450, OB12G13540, OB08G12940, OB01G36160, OB09G13220,
OB07G26580, OB05G14780, OB04G16270, OB10G17320, OB08G25740, OB07G19890, OB05G31270, OB03G39080, OB06G21700, OB01G27350, OB12G16420, OB01G24450, OB05G16580, OB11G12610, OB01G26520, OB08G15100, OB05G30360, OB02G14770, OB11G16240, OB04G15610, OB06G19300, OB03G39130, OB09G18250, OB07G14080, OB06G30120,
OB12G17030, OB01G35690, OB02G25860, OB01G51890, OB08G19050, OB01G49690, OB01G30540, OB03G12110, OB12G17040, OB01G18610, OB03G28420, OB11G17210, OB10G22170, OB12G22890, OB09G26470, OB08G15520, OB10G13800, OB03G38510, OB09G17640, OB06G15260, OB01G31590, OB12G26770, OB03G10300, OB06G10140, OB08G14320,
OB06G20810, OB03G30310, OB06G27930, OB03G38870, OB03G37560, OB02G11760, OB02G36560, OB01G31660, OB05G25210, OB01G38900, OB09G11520, OB01G52360, OB05G34110, OB05G17730, OB07G18010, OB01G41170, OB01G34590, OB03G36190, OB07G15150, OB11G17990, OB02G42080, EPlOBRG00000001723, OB03G31990, OB10G10540, OB04G23980,
OB04G26690, OB11G13020, OB10G10110, OB11G22290, OB05G17370, OB03G47410, OB08G23670, OB0076G10020, OB03G39920, OB09G23880, OB_Ba0011H08.30, OB02G26440, OB01G42490, OB11G13370, OB04G23970, OB03G45300, OB02G37920, OB06G22770, OB08G23800, OB05G22420, OB09G23290, OB09G15280, OB06G15490, OB03G35400, OB08G30160,
OB04G17890, OB06G12120, OB02G44300, OB12G24670, OB03G31190, OB01G27030, OB06G25970, OB05G25680, OB05G21350, OB01G20830, OB05G22020, OB06G15880, OB0209G10040, OB02G13160, OB07G23820, OB06G15940, OB12G15240, OB04G34890, OB12G21220, OB01G53320, OB09G23040, OB05G30170, OB01G36120, OB06G15970, OB01G54210,
OB05G19840, OB08G19300, OB01G37310, OB06G13750, OB07G23930, OB02G44330, OB03G42380, OB07G15010, OB08G22720, OB03G40680, OB12G14560, OB07G22970, OB01G53260, OB09G24600, OB02G21750, OB10G22700, OB05G33710, OB09G11580, OB02G37580, EPlOBRG00000000457, OB01G11630, OB09G18420, OB06G16700, OB04G20800, OB11G21290,
OB08G28060, OB03G42260, OB03G38660, OB05G29500, OB05G24350, OB09G18970, OB12G11950, OB02G30940, OB12G15900, OB05G18590, OB01G41690, OB03G11700, OB08G22850, OB10G18390, OB02G11210, OB03G10390, OB07G31170, OB10G19970, OB03G10560, OB01G13680, OB12G16550, OB11G12400, OB10G14430, OB11G21060, OB02G44790,
OB08G22840, OB08G24370, OB06G26540, OB05G28180, OB08G17390, OB12G10330, OB02G32920, OB02G21110, OB05G31180, OB01G46190, OB04G30210, OB07G15380, OB06G25150, OB07G30960, OB01G28920, OB07G23370, OB08G11520, OB09G17770, OB03G16110, OB05G15240, OB03G34840, OB04G14040, OB03G10950, OB03G47650, OB06G13760,
OB09G18140, OB04G28410, OB08G28850, OB03G10470, OB02G27470, OB06G12160, OB04G34250, OB09G20010, OB10G20580, OB11G19160, OB01G32110, OB07G27990, OB07G10380, OB08G11570, OB11G28060, OB09G23070, OB04G19210, OB07G21070, OB01G23950, OB07G17970, OB07G19140, OB08G12020, OB02G19340, OB07G15560, OB11G22750,
OB03G11120, OB07G27510, OB06G31820, OB06G10490, OB01G10160, OB04G13310, OB03G41150, OB08G21660, OB04G36690, OB10G26980, OB02G38030, OB01G14640, OB12G14810, OB03G47050, OB05G18600, OB04G11290, OB01G48280, OB01G54460, OB07G29590, OB03G40760, OB12G15950, OB10G14670, OB07G17560, OB02G26220, OB06G28690,
OB08G26830, OB08G15050, OB02G11330, OB01G23400, OB08G23470, OB12G11820, OB0237G10010, OB12G23840, OB01G27680, OB04G18630, OB04G28240, OB09G11740, OB08G22260, OB02G40360, OB08G13890, OB01G33920, OB05G14090, OB06G21300, OB01G40100, OB01G47260, OB07G26900, OB10G26220, OB09G24200, OB03G44870, OB05G20020,
OB02G12530, OB11G22170, OB06G14660, OB06G28590, OB03G14200, OB06G34710, OB05G15090, OB03G22280, OB07G28610, OB01G43790, OB07G18660, OB08G25180, OB06G18330, OB03G34130, OB10G23140, OB10G10070, OB12G25030, OB05G30130, OB11G17540, OB07G15420, OB07G26610, OB04G21450, OB05G32610, OB11G24270, OB03G39480,
OB10G23120, OB03G22570, OB02G30450, OB06G16430, OB09G12960, OB02G22540, OB0345G10010, OB10G20840, OB06G30630, OB05G18020, OB10G20330, OB04G11890, OB12G16650, OB01G49230, OB12G13660, OB05G11930, OB03G13150, OB04G31770, OB05G15100, OB02G10400, OB02G44770, OB07G27450, OB0263G10020, OB06G16530, OB11G12970,
OB02G17890, OB10G22850, OB06G13390, OB07G16500, OB09G19510, OB03G28780, OB12G10020, OB01G17190, OB10G22790, OB05G33730, OB06G28140, OB05G27840, OB08G11460, OB11G21590, EPlOBRG00000001417, OB03G34150, OB06G26330, OB02G18540, OB04G12510, OB03G45000, OB03G12030, OB02G19730, OB01G13040, OB03G18030, OB0315G10010,
OB01G12460, OB02G22190, OB01G22550, OB06G12310, OB03G44240, OB03G24510, OB06G12350, OB04G32830, OB01G42020, OB01G45750, OB01G31520, OB02G38750, OB01G21910, OB01G17790, OB10G20100, OB03G35100, OB03G47550, OB04G33910, OB05G29390, OB07G16730, OB01G11530, OB12G13950, OB05G25150, OB07G21200, OB11G23700,
OB06G19370, OB04G24970, OB01G26990, OB11G13380, OB05G31330, OB01G34410, OB10G10870, OB04G15910, OB11G26420, OB01G22430, OB03G36770, OB12G21960, OB03G22840, OB10G21070, OB01G33800, OB10G22330, OB05G34450, OB03G31960, OB03G27510, OB10G17560, OB01G15590, OB03G12770, OB01G35510, OB07G18460, OB01G28060,
OB12G10090, OB02G38280, OB01G27900, OB02G37170, OB03G29480, OB12G10590, OB01G39050, OB02G15020, OB07G25230, OB02G42320, OB01G53540, OB06G27850, OB05G12830, OB10G13140, OB06G17300, OB09G13640, OB01G13050, OB09G12130, OB01G29600, OB08G12870, OB11G25910, OB04G35930, OB09G17200, OB02G10440, OB03G28110,
OB05G16410, OB12G15790, OB11G25780, OB01G17210, OB07G22440, OB01G16960, OB03G17480, OB11G20200, OB02G11100, OB11G14770, OB03G12980, OB10G17940, OB08G16770, OB02G11740, OB06G15560, OB06G21110, OB05G23960, OB01G54240, OB06G14270, OB05G20960, OB03G46900, OB05G33470, OB05G16700, OB04G35130, OB05G13060,
OB09G13500, OB01G15280, OB10G20550, EPlOBRG00000001227, OB04G16360, OB02G42430, OB11G20680, OB03G36820, OB06G29760, EPlOBRG00000001794, OB08G15070, OB02G44810, OB09G23240, OB05G20610, OB01G51530, OB08G23610, OB07G12250, OB07G21280, OB06G20260, OB05G31280, OB02G37110, OB06G23300, OB04G33070, OB03G39340, OB10G24140,
OB01G48220, EPlOBRG00000002016, OB02G16410, OB03G48790, OB11G14260, OB09G17730, OB12G26100, OB03G18980, EPlOBRG00000000991, OB09G18570, OB10G22970, OB0044G10070, OB09G10390, OB11G19740, OB01G48460, OB07G10110, OB12G27050, OB12G26210, OB02G18570, OB03G48360, OB09G10010, OB03G46390, OB11G23090, OB05G35380, OB10G12190,
OB02G24350, OB12G12170, OB08G24820, OB10G11480, OB05G10730, OB03G15590, OB0037G10040, OB12G26920, OB11G22540, OB02G33990, OB06G29050, OB07G28400, OB05G23950, OB02G44620, OB04G18080, OB02G21350, OB02G26500, OB06G17390, OB04G10600, OB06G12910, OB06G20910, OB05G34160, OB11G13920, OB08G27930, OB01G39160,
OB03G21200, OB02G18970, OB02G29010, OB03G16930, OB03G34340, OB05G19030, OB12G12980, OB12G20320, OB07G23440, EPlOBRG00000000127, OB07G14680, OB07G12940, OB04G33160, OB04G20210, OB03G41140, OB11G27050, OB02G11350, OB11G20510, OB12G22920, OB06G12970, OB01G23160, OB12G24390, OB04G20080, OB09G15250, OB01G17150,
OB12G26120, OB02G21150, EPlOBRG00000001203, OB05G19130, OB10G18180, OB10G14730, OB03G37250, OB03G38700, OB08G23220, OB02G18060, OB01G38400, OB01G54650, OB06G19930, OB08G17370, OB07G26200, OB12G13860, OB03G36900, OB01G36370, EPlOBRG00000001208, OB05G30440, OB01G18010, OB01G14490, OB11G24910, OB03G14450, OB01G30580,
OB02G25130, OB05G31640, OB08G10880, OB05G33580, OB06G32260, OB07G23570, OB12G23470, OB03G47830, OB02G20840, OB01G50790, OB03G47270, OB08G21680, OB03G36960, OB02G42490, OB06G24140, OB03G47120, OB02G31210, OB11G14990, OB05G11580, OB08G24490, OB11G23440, OB03G28580, OB02G20700, EPlOBRG00000001274, OB06G28610,
OB02G10120, OB07G10520, OB07G16570, OB07G18860, OB02G25370, OB03G14310, OB06G10790, OB05G20550, OB06G16350, OB01G49380, OB02G35860, OB07G15260, OB09G25790, OB11G11590, OB04G28030, OB05G32130, OB12G26790, OB01G47500, OB03G38100, OB03G34220, OB03G14370, OB05G16800, OB01G26030, OB03G33040, OB03G14560,
OB06G33300, OB07G31120, OB08G14700, OB05G16720, OB05G22890, OB06G22100, OB06G29470, OB01G49820, OB11G27960, OB01G43540, OB02G32370, OB0045G10020, OB06G26310, OB10G17360, OB09G25240, OB12G14260, OB05G32580, OB02G29900, OB03G16480, OB01G31260, OB01G32270, OB06G31950, OB03G12300, OB10G24090, OB01G34170,
OB02G36150, OB06G20160, OB08G21520, OB02G32550, OB07G11710, OB01G12670, OB02G17790, OB06G29160, OB04G16420, EPlOBRG00000001019, OB07G30590, OB03G39770, OB01G32690, OB07G22480, OB04G17210, OB07G11450, OB10G25890, OB02G21090, OB03G38810, OB02G25420, OB08G12400, OB03G14840, OB12G25070, OB07G12380, EPlOBRG00000000315,
OB02G17080, OB07G31890, OB06G11050, OB02G25050, OB09G11630, OB12G13830, OB08G23370, OB07G12050, OB01G49050, OB04G26790, OB0208G10040, OB08G29320, OB03G28040, OB09G25600, OB10G10300, OB10G22630, OB09G23160, OB07G17410, OB11G18440, OB02G26590, OB03G40510, OB07G14130, OB12G12440, OB12G13310, OB09G20060,
OB02G24180, OB02G14280, OB01G49430, OB03G16790, OB02G24580, OB07G22990, OB03G17260, OB10G17960, OB10G11950, OB06G10560, OB04G35540, OB05G14210, OB01G50510, OB02G19440, OB05G20770, OB01G24390, OB12G20780, OB02G40380, OB11G18180, OB06G19090, OB10G25610, OB02G36860, OB09G18390, OB04G37740, OB02G13010,
OB0095G10010, OB05G14810, OB08G19810, OB07G22360, OB02G12140, OB11G25220, OB11G21260, OB11G25790, OB07G23030, OB05G25180, OB04G13560, OB05G34440, OB03G18730, OB04G37840, OB07G16810, OB04G31290, OB09G27270, OB01G21410, OB01G17160, OB06G28720, OB05G13760, OB05G27480, OB09G12310, OB06G25360, OB08G15000,
OB07G14290, OB03G48220, OB07G27400, OB01G21580, OB03G39320, OB12G19000, OB05G12400, OB10G11390, EPlOBRG00000000405, OB01G26020, OB02G20890, OB10G11560, OB08G10300, OB06G11410, OB01G25360, OB02G44370, OB06G17180, OB11G18330, OB04G22250, OB02G42480, OB08G29170, OB04G10150, OB02G37200, OB03G37950, OB09G24290,
OB12G24640, OB12G15070, OB08G17820, OB01G11310, OB02G32280, OB03G19710, OB01G14660, OB08G24830, OB08G19450, OB10G13720, OB02G14560, OB02G16990, OB05G35130, OB06G18490, OB12G18660, OB01G19960, OB03G28280, OB08G14270, OB11G18940, OB10G14320, OB01G39000, OB01G53930, OB05G33420, OB05G35260, OB01G51240,
OB04G36020, OB01G11870, OB12G13250, OB09G20490, OB08G21560, OB09G21080, OB11G19140, OB11G15210, OB11G15970, OB02G27830, OB03G13890, OB06G10120, OB08G18170, OB05G24150, OB11G11570, OB05G19280, OB05G16890, OB07G26630, OB09G12220, OB01G25700, OB05G10950, OB06G11490, OB05G32080, OB01G45170, OB02G28130,
OB02G17760, OB09G12930, OB03G17750, OB12G13520, OB12G12560, OB06G14620, OB06G22150, OB05G12470, OB07G21080, OB08G18790, OB10G20670, OB10G24760, OB03G32270, OB04G15000, OB07G26060, OB02G16840, OB11G22250, OB04G34930, OB12G18090, OB02G43230, OB03G46660, OB06G34960, OB05G20300, OB11G26460, OB03G45660,
OB01G13000, OB09G16320, OB06G11860, OB10G14810, OB01G31170, OB05G10720, OB0235G10040, OB0255G10010, OB03G12640, OB11G11050, OB02G24930, OB03G11720, OB02G36080, OB05G13980, OB12G19730, OB01G45310, OB05G16360, OB0044G10240, OB02G16970, OB07G25580, OB01G22560, OB02G26570, OB03G31240, OB12G14390, OB02G10770,
OB10G18040, OB02G37050, OB03G40060, OB10G21630, OB02G34230, OB05G30350, OB03G35780, OB09G19730, OB01G21170, OB01G29780, OB03G36370, OB03G35150, OB03G14350, OB09G21200, OB01G17070, OB12G14430, OB10G17150, OB09G22200, OB10G13170, EPlOBRG00000000067, EPlOBRG00000002022, OB03G24930, OB01G31640, OB10G21470, OB07G13470,
OB03G38620, OB02G42810, OB06G25180, OB09G15930, OB05G21290, OB11G25510, OB02G44560, OB08G27880, OB01G18080, OB04G36380, OB06G26380, OB09G13470, OB10G18360, OB09G17930, OB01G23240, OB04G36790, OB10G22150, OB07G28750, OB0039G10030, OB01G14940, OB09G17150, OB06G32450, OB12G13990, OB04G24780, OB06G10390,
OB03G26950, OB05G15160, OB09G10920, OB11G22400, OB08G21670, OB05G13900, OB09G24090, OB03G40480, OB04G33090, OB10G21600, OB02G11610, OB04G30020, OB02G38430, OB04G24790, OB08G12810, OB01G24880, OB05G24800, OB04G37160, OB10G16720, OB05G20540, OB05G11470, OB01G52080, OB08G11260, OB11G17700, OB06G21290,
OB01G51320, OB11G13480, OB01G38850, OB11G27660, OB07G28850, OB01G14170, OB01G32950, OB07G10960, OB06G30250, OB02G22690, OB12G21550, OB02G16620, OB02G42760, OB01G36950, OB12G14440, OB02G40570, OB03G11080, OB04G16790, OB12G22530, OB10G24240, OB06G26750, OB04G34950, OB02G15560, OB02G22010, OB05G11200,
OB12G19590, OB01G10470, OB04G31140, OB08G22810, OB12G20660, OB04G28830, OB09G12020, OB02G43790, OB11G11850, OB03G44310, OB09G14000, OB03G36680, OB07G14100, EPlOBRG00000000866, EPlOBRG00000000208, OB07G11150, OB11G12580, OB06G22230, OB07G16220, OB03G12270, OB05G32190, OB10G18560, OB06G19140, OB05G27550, OB01G21840,
OB01G12060, OB05G23760, OB10G11880, OB07G17950, OB07G31900, OB02G17250, OB03G47100, OB01G30620, OB08G11490, OB01G34480, OB05G13120, OB06G11080, OB06G31320, OB02G15740, OB07G19290, OB11G10240, OB12G24080, OB06G19560, OB07G22100, OB03G42520, OB02G11530, OB04G18750, OB10G26150, OB12G23060, OB03G43550,
OB02G18990, OB11G13510, OB02G42630, OB01G47400, OB01G35840, OB12G23090, OB01G30380, OB07G29430, OB02G28710, OB03G42560, OB09G23770, OB01G12870, OB08G11210, OB08G18980, OB02G30860, OB01G16270, OB05G25710, OB10G21130, OB04G24650, OB05G32460, OB10G23200, OB09G14960, OB06G30520, OB09G11800, OB02G17070,
OB02G30210, OB01G48410, OB10G19590, OB01G39150, OB10G10750, OB05G15490, OB01G30590, OB07G30070, OB03G32780, OB05G15260, OB09G16220, OB12G10060, OB02G31960, OB01G20630, OB08G23150, OB07G10140, OB10G20900, OB01G50380, OB06G31570, OB05G25770, OB01G37660, OB05G17330, OB02G28780, OB05G27560, OB01G29240,
OB01G25910, OB01G15490, OB02G36040, OB08G25440, OB07G30570, OB11G16020, OB07G17790, OB02G31360, OB09G24950, OB09G10620, OB08G10410, OB05G12890, OB03G31690, OB02G38470, OB06G10960, OB03G35300, OB09G20500, OB08G30030, OB12G24490, OB03G48840, OB05G26960, OB05G12240, OB08G21830, OB11G21830, OB03G13830,
OB12G21850, OB05G34790, OB09G25830, OB03G29140, OB11G28220, OB08G27000, OB03G30720, OB02G30360, OB10G17770, OB10G12140, OB06G34400, OB09G13860, OB02G25970, OB01G11030, OB04G19840, OB11G18800, OB11G22330, OB10G15950, OB04G31870, OB09G23020, OB07G13290, OB04G20110, OB04G13440, OB10G23030, OB07G12690,
OB09G26350, OB08G30770, OB04G12090, OB03G18240, OB03G12470, OB11G23110, OB12G23160, OB04G34690, OB12G11780, OB07G11520, OB02G22040, OB04G10680, OB01G14360, OB02G17280, OB01G21970, OB08G22740, OB10G13640, OB09G15780, OB08G28390, OB0116G10020, OB0302G10010, OB04G31440, OB01G20820, OB10G20410, OB06G17770,
OB04G29770, OB05G16570, OB04G33540, OB03G44000, OB10G14050, OB04G10590, OB02G21820, OB05G15720, OB10G18630, OB01G27330, OB08G22250, OB04G21670, OB10G20640, OB10G14750, OB06G16100, OB10G23040, OB08G13770, OB04G18100, OB05G22060, OB01G38390, OB11G13500, OB02G15590, OB03G41570, OB07G11600, OB06G20110,
OB11G15620, OB04G30160, OB03G38430, OB10G22800, OB03G46430, OB12G24440, OB02G21520, OB06G20920, OB0216G10010, OB10G14470, OB08G17610, OB01G28900, OB08G16250, OB11G16740, OB02G18320, OB05G24790, OB04G34470, OB09G24640, OB02G44720, EPlOBRG00000001240, OB07G13990, OB06G15720, EPlOBRG00000000582, OB08G29670, OB11G23600,
OB09G18280, OB10G26080, OB05G20110, OB11G26110, OB09G11040, OB05G13500, OB12G24380, OB05G14530, OB07G26450, OB01G24030, OB01G27790, OB10G26570, OB03G36910, OB10G20510, OB07G21090, OB05G23660, OB06G16920, OB11G12660, OB10G12360, OB06G10510, OB01G47280, OB01G22780, OB07G28920, OB03G36280, OB12G13460,
OB02G35720, OB06G14800, OB06G32280, OB10G16090, OB11G13030, EPlOBRG00000001209, OB04G19370, OB01G10930, OB10G14820, EPlOBRG00000001728, OB07G21240, OB0171G10010, OB05G26860, OB05G35660, OB10G11830, OB03G46110, OB01G48600, OB12G10410, OB01G20310, OB02G14530, OB09G13630, OB06G26160, OB03G18070, OB04G36730, OB02G26650,
OB02G22160, OB08G23780, OB06G29960, OB04G29960, OB07G18670, OB06G25060, OB01G36720, OB10G24080, OB01G24510, OB12G22400, OB04G16410, OB07G22830, OB03G11680, OB11G19130, OB03G25780, OB03G36570, OB06G30200, OB03G24110, OB03G10140, OB0045G10050, OB01G10280, OB05G14150, OB06G11270, OB01G15580, OB04G31880,
OB03G25420, OB05G31820, OB02G29750, OB01G42690, OB02G13850, OB01G11480, OB05G24820, OB10G19720, OB05G18740, OB07G30340, OB01G44540, OB0043G10080, OB12G21600, PURA, OB11G11480, OB09G19690, OB01G20280, OB06G11480, OB12G25280, OB07G16430, OB01G25650, OB06G15210, OB11G13910, OB0042G10040, OB05G28510,
OB04G10180, OB07G12350, OB08G25850, OB03G24980, OB09G12250, OB03G41670, OB02G45490, OB08G22460, OB05G12940, OB09G25640, OB07G19020, OB02G17120, OB05G25170, OB10G14970, OB03G27380, OB09G26100, OB02G44360, OB11G19720, OB04G28270, OB06G31150, OB08G16350, OB03G30260, OB08G27310, OB08G30620, OB07G22200,
OB05G14690, OB02G38610, OB11G12520, OB02G18770, OB01G51950, OB01G36200, OB03G27740, OB09G21920, OB06G20860, OB12G19280, OB04G16580, OB04G16620, OB05G30290, OB02G25320, OB05G21850, OB01G51560, OB02G16920, OB02G20330, OB09G23500, OB09G11780, OB05G31020, OB06G15470, OB09G22350, OB01G54730, OB01G17200,
OB09G12200, OB01G53620, OB05G31510, OB01G13100, OB05G15870, OB11G13230, OB06G15980, OB08G11400, OB01G10250, OB06G19380, OB02G18920, OB03G16240, OB01G41090, OB08G21210, OB06G25140, OB02G38920, OB05G22010, OB05G20820, OB05G31520, OB10G23100, OB03G35110, OB05G23170, OB08G25880, OB08G14230, OB05G22710,
OB10G24050, OB06G15540, OB06G26050, OB01G40490, OB05G20130, OB05G16200, OB07G23070, OB05G32490, OB03G13460, OB10G21880, OB11G24930, OB09G13740, OB03G32310, OB02G44640, OB07G32720, OB11G21340, OB09G16740, OB08G24450, OB04G17380, OB10G24920, OB07G32750, OB08G17090, OB03G34010, OB12G22970, OB03G21300,
OB12G20410, OB04G16770, OB05G29330, OB08G13550, OB0053G10010, OB01G29710, OB03G21510, OB02G44540, OB04G25210, OB02G32820, OB04G13300, OB06G29880, OB10G22650, OB03G19530, OB03G44060, OB01G43930, OB02G20500, OB02G21230, OB06G32200, OB07G13010, OB09G18940, OB04G18730, OB06G14330, OB07G10170, OB07G13620,
OB05G34840, EPlOBRG00000001069, OB03G41170, OB07G27140, OB10G16440, OB04G24860, OB0104G10030, OB0072G10020, OB05G28950, OB07G17470, OB08G16530, OB07G30630, OB05G31690, OB11G23570, OB04G25340, OB05G27190, OB03G42030, OB03G16080, OB01G47990, OB05G23860, OB04G35410, OB02G35040, OB09G19600, OB09G20470, OB0040G10030,
OB11G24230, OB05G18850, OB05G10310, OB03G24650, OB10G21050, OB08G11810, OB02G37290, OB01G30650, OB02G14250, OB11G13990, OB0071G10150, OB08G23950, OB01G27400, OB10G25480, OB02G33060, OB08G10170, OB12G16070, OB01G48850, OB01G15250, OB12G18110, OB04G32820, OB06G15170, OB02G11360, OB01G12540, OB02G25300,
OB07G22820, OB05G13430, OB02G43250, OB03G28690, OB10G11610, OB01G54410, OB04G12120, OB08G16500, OB12G25000, OB05G10920, OB03G44290, OB03G42790, OB09G22570, OB03G24170, OB08G23060, OB01G48390, OB01G40130, OB07G11270, OB09G22310, OB0037G10180, OB04G14560, OB01G54190, OB04G36230, OB08G16490, OB02G14130,
OB02G40710, OB05G17220, OB02G23080, OB05G17080, OB12G11630, OB12G16560, OB12G15010, OB01G53500, OB07G22410, OB09G24960, OB03G35580, OB05G35590, OB01G19310, OB06G29070, OB01G18750, OB04G10890, OB01G22000, OB11G20060, OB04G22920, OB11G18760, OB01G25160, OB05G23080, OB05G18360, OB12G16140, OB01G52340,
OB03G31820, OB03G44860, OB02G35410, OB03G24600, OB03G42090, OB06G29000, OB01G30270, OB08G21920, OB07G10350, OB07G32080, OB0072G10010, OB01G16460, OB10G24840, OB04G14960, OB01G16020, OB08G18440, OB02G39970, OB03G17720, OB05G10850, OB12G15390, OB01G25890, OB01G23340, OB03G23570, OB02G44850, OB04G19740,
OB03G13580, OB01G50850, OB02G44950, OB03G47920, OB07G21450, OB03G22150, OB10G25830, OB04G29750, OB09G22030, OB11G18900, OB11G14440, OB11G23020, OB02G15390, EPlOBRG00000001903, OB06G25230, OB08G27190, OB07G27630, OB07G27960, OB02G13280, OB11G10050, OB03G15410, OB07G30540, OB01G53190, OB05G16550, OB06G23610,
OB0084G10010, OB07G26700, OB01G33160, OB09G22120, OB08G21490, OB01G12710, OB03G33190, OB11G23800, OB02G18780, OB0220G10010, OB03G18670, OB06G18030, OB12G26510, OB05G18640, OB09G16780, OB0066G10030, OB09G10170, OB01G31130, OB06G29150, OB02G30290, OB02G26380, OB07G17680, OB01G10600, OB01G34100, OB02G30680,
OB10G10640, OB04G12990, OB04G20250, OB04G26650, OB11G21140, OB09G16030, OB04G16030, OB01G16440, OB11G11180, OB05G13080, OB09G10060, OB08G18370, OB12G11200, OB04G15520, OB06G12670, OB04G29610, OB10G20720, OB09G24480, OB03G43590, EPlOBRG00000001399, OB03G23490, OB01G35190, OB0079G10040, OB04G31960, OB03G18870,
OB0081G10010, OB02G38080, OB01G13670, OB12G18280, OB02G32250, OB12G26340, OB01G36390, OB01G51290, OB03G30080, OB09G16210, OB03G36830, OB01G35960, OB03G36850, OB10G17230, OB08G10720, OB09G25290, OB03G10420, OB05G14710, OB12G24220, OB02G10690, OB03G13750, OB02G16110, OB01G35810, OB07G18050, OB07G29930,
OB0071G10130, OB07G20110, OB11G24980, OB04G10290, OB04G24890, OB05G35730, OB06G34220, OB03G13100, OB04G11850, OB04G32020, OB03G25920, OB05G11480, OB07G17540, OB09G14280, OB01G19610, OB07G14670, OB02G39480, OB08G14540, OB09G10260, OB02G24470, OB06G33660, OB06G13960, OB09G19790, OB11G18750, OB06G14140,
OB03G24040, OB05G16790, OB06G28700, OB12G23050, OB06G19690, OB06G27620, OB04G20570, OB02G22910, OB01G17540, OB02G14860, OB10G21780, OB01G18900, OB04G21900, OB06G11060, OB04G32280, OB04G23180, OB01G32450, OB05G10490, OB06G20460, OB0047G10100, OB05G32450, OB02G11710, OB06G32230, OB04G32250, OB12G23390,
OB03G39510, OB05G14870, OB10G17050, OB04G36950, OB01G33720, OB03G40830, OB02G10600, OB04G20680, OB03G17640, OB12G24720, OB05G27460, OB06G14820, OB08G25290, OB05G33120, OB01G15540, OB0056G10040, OB10G19690, OB05G11110, OB0071G10100, OB01G42140, OB05G24670, OB02G31350, OB11G23430, OB06G22350, OB11G19640,
OB03G15100, OB03G30440, OB01G34630, OB11G25170, OB01G48180, OB01G17860, OB08G27480, OB01G54480, OB09G16090, OB08G10270, OB03G29710, OB04G12730, OB06G18970, OB01G30440, OB01G10630, OB07G16370, OB02G13110, OB07G22050, OB0087G10040, OB07G16240, OB12G22470, OB02G43600, OB06G34320, OB11G11730, OB06G28220,
OB07G14660, OB10G17630, OB04G15560, OB08G13020, OB01G38320, OB01G40140, OB01G28290, OB09G26400, OB01G12570, OB12G13470, OB09G20510, OB06G16120, OB02G27820, OB02G29790, OB09G18070, OB01G46600, OB05G31050, OB06G24390, OB04G10050, OB01G13630, OB11G13780, OB11G24860, OB12G21500, OB01G23890, OB12G13610,
OB01G21010, OB06G24650, OB06G18150, EPlOBRG00000001653, OB12G23990, OB04G31820, OB09G18100, OB01G29920, OB02G40290, OB02G27380, OB08G14170, OB02G13700, OB03G17910, OB11G11090, OB12G23120, OB08G12860, OB03G28030, OB05G31700, OB02G24360, OB02G14460, OB05G25320, OB02G38260, OB03G18380, OB01G11390, OB03G39430,
OB0037G10200, OB0066G10020, OB08G14860, OB02G41580, EPlOBRG00000001323, OB04G30460, OB06G28270, OB01G11950, OB03G12450, OB07G19870, OB07G10020, OB05G30980, OB05G26520, OB05G23940, OB07G12660, OB06G19770, OB05G12850, OB07G12120, OB03G30350, OB11G26200, OB01G16250, OB01G48910, OB06G12850, OB02G22150, OB12G20260

Regulon: OB04G26560 targets
